L-isoleucine biosynthesis in Anaeroplasma bactoclasticum

Class: Amino-acid biosynthesis. Proteins placed by automatic annotation (unreviewed entries).

Sub-pathway: 2-oxobutanoate from pyruvate
Step 1 of 3: (R)-citramalate synthase (EC 2.3.3.21). Genes: EI71_01095 (A0A397RQ21)
  pyruvate + acetyl-CoA + H2O = (3R)-citramalate + CoA + H(+) [RHEA:19045]

Sub-pathway: L-isoleucine from 2-oxobutanoate
Step 1 of 4: acetolactate synthase (EC 2.2.1.6). Genes: EI71_01100 (A0A397RNU7), EI71_01093 (A0A397RST4)
  2 pyruvate + H(+) = (2S)-2-acetolactate + CO2 [RHEA:25249]
Step 2 of 4: ketol-acid reductoisomerase (NADP(+)) (EC 1.1.1.86); ketol-acid reductoisomerase [NAD(P)(+)] (EC 1.1.1.383). Genes: ilvC (EI71_01094, A0A397RVY0)
  (2R)-2,3-dihydroxy-3-methylbutanoate + NADP(+) = (2S)-2-acetolactate + NADPH + H(+) [RHEA:22068]
  (2R,3R)-2,3-dihydroxy-3-methylpentanoate + NADP(+) = (S)-2-ethyl-2-hydroxy-3-oxobutanoate + NADPH + H(+) [RHEA:13493]
Step 3 of 4: dihydroxy-acid dehydratase (EC 4.2.1.9). Genes: ilvD (EI71_01099, A0A397RRL4)
  (2R,3R)-2,3-dihydroxy-3-methylpentanoate = (S)-3-methyl-2-oxopentanoate + H2O [RHEA:27694]
  (2R)-2,3-dihydroxy-3-methylbutanoate = 3-methyl-2-oxobutanoate + H2O [RHEA:24809]
Step 4 of 4: branched-chain-amino-acid transaminase (EC 2.6.1.42). Genes: EI71_01540 (A0A397RND3)
  L-isoleucine + 2-oxoglutarate = (S)-3-methyl-2-oxopentanoate + L-glutamate [RHEA:24801]
  L-valine + 2-oxoglutarate = 3-methyl-2-oxobutanoate + L-glutamate [RHEA:24813]
  L-leucine + 2-oxoglutarate = 4-methyl-2-oxopentanoate + L-glutamate [RHEA:18321]
